Pentose phosphate pathway in Microlunatus phosphovorus NM-1

Class: Carbohydrate degradation. Proteins placed by automatic annotation (unreviewed entries).

Sub-pathway: D-glyceraldehyde 3-phosphate and beta-D-fructose 6-phosphate from D-ribose 5-phosphate and D-xylulose 5-phosphate (non-oxidative stage)
Step 2 of 3: transaldolase (EC 2.2.1.2). Genes: tal (MLP_14260, F5XQE0)
  D-sedoheptulose 7-phosphate + D-glyceraldehyde 3-phosphate = D-erythrose 4-phosphate + beta-D-fructose 6-phosphate [RHEA:17053]

Sub-pathway: D-ribulose 5-phosphate from D-glucose 6-phosphate (oxidative stage)
Step 1 of 3: glucose-6-phosphate dehydrogenase (NADP(+)) (EC 1.1.1.49); glucose-6-phosphate dehydrogenase [NAD(P)(+)] (EC 1.1.1.363). Genes: zwf (MLP_06880, F5XL14), zwf (MLP_14250, F5XQD9)
  D-glucose 6-phosphate + NADP(+) = 6-phospho-D-glucono-1,5-lactone + NADPH + H(+) [RHEA:15841]
Step 2 of 3: 6-phosphogluconolactonase (EC 3.1.1.31). Genes: pgl (MLP_14230, F5XQD7)
  6-phospho-D-glucono-1,5-lactone + H2O = 6-phospho-D-gluconate + H(+) [RHEA:12556]
Step 3 of 3: phosphogluconate dehydrogenase (NADP(+)-dependent, decarboxylating) (EC 1.1.1.44). Genes: gnd (MLP_07640, F5XLP9)
  6-phospho-D-gluconate + NADP(+) = D-ribulose 5-phosphate + CO2 + NADPH [RHEA:10116]
